A KEGG organism pathway
Organism: Polynucleobacter asymbioticus (Prokaryotes > Bacteria > Betaproteobacteria > Polynucleobacter)
Projected from a reference pathway through KEGG orthologs, so not all of it need apply to this organism.

Interactions and regulation (reference wiring, genes placed by orthology)
Key: -> activation, -| inhibition, => induced expression, =| repressed expression, --- binding, -+- dissociation, ..> indirect effect, -/- lost interaction, ... state change.
Pnuc_1989 [acrA] --- Pnuc_0258 [tolC]
Pnuc_1439 [lpxA] -> KDO2-lipid A

Genes
Pnuc_1439: UDP-N-acetylglucosamine acyltransferase [K00677; EC 2.3.1.129]
Pnuc_0595: N-acetylmuramoyl-L-alanine amidase [K01448; EC 3.5.1.28]
Pnuc_1989: membrane fusion protein, multidrug efflux system [K03585]
Pnuc_1975: protein dithiol oxidoreductase (disulfide-forming) [K03673; EC 1.8.4.15]
Pnuc_0746: peptidyl-prolyl cis-trans isomerase A (cyclophilin A) [K03767; EC 5.2.1.8]
Pnuc_0403: serine protease Do [K04771; EC 3.4.21.107]
Pnuc_0433: undecaprenyl-phosphate 4-deoxy-4-formamido-L-arabinose transferase [K10012; EC 2.4.2.53]
Pnuc_0258: outer membrane protein [K12340]
Pnuc_0430: undecaprenyl phosphate-alpha-L-ara4FN deformylase [K13014; EC 3.5.1.-]

Name of this pathway: Cationic antimicrobial peptide (CAMP) resistance - Polynucleobacter asymbioticus
KEGG pathway pnu01503
Class: Human Diseases > Drug resistance: antimicrobial
